A KEGG organism pathway
Organism: Polyergus mexicanus (Eukaryotes > Animals > Insects > Hymenoptera)
Genes are placed on KEGG's reference pathway by orthology. The organism may not use every step.

Genes
Iswi (138934046): (RefSeq) chromatin-remodeling complex ATPase chain Iswi [K11654; EC 5.6.2.-]
Acf (138937501): (RefSeq) bromodomain adjacent to zinc finger domain protein 1A isoform X1 [K11655]
138943350: bromodomain adjacent to zinc finger domain protein 2B isoform X1 [K26167]
Chrac-16 (138938075): (RefSeq) chromatin accessibility complex 16kD protein [K11656]
Chrac-14 (138939238): (RefSeq) DNA polymerase epsilon subunit 3 [K02326; EC 2.7.7.7]
138937790: microtubule-associated protein futsch [K11657]
E(bx) (138938777): (RefSeq) nucleosome-remodeling factor subunit NURF301 isoform X1 [K11728]
Caf1-55 (138933186): (RefSeq) chromatin assembly factor 1 p55 subunit [K10752]
138939828: chromatin complexes subunit BAP18 [K23406]
Nurf-38 (138936478): (RefSeq) inorganic pyrophosphatase [K11726; EC 3.6.1.1]
138942195: LOW QUALITY PROTEIN: bromodomain-containing protein 4-like [K25830]
Mi-2 (138936722): (RefSeq) chromodomain-helicase-DNA-binding protein Mi-2 homolog isoform X1 [K11643; EC 5.6.2.-]
Hdac1 (138931947): (RefSeq) histone deacetylase HDAC1 [K06067; EC 3.5.1.98]
138945136: histone deacetylase HDAC1-like isoform X1 [K06067; EC 3.5.1.98]
Mbd-like (138939322): (RefSeq) methyl-CpG-binding domain protein 3 isoform X1 [K11590]
Mta1-like (138937291): (RefSeq) metastasis-associated protein MTA3 isoform X1 [K11660]
Simj (138932677): (RefSeq) transcriptional repressor p66-alpha isoform X1 [K23194]
138939498: cyclin-dependent kinase 2-associated protein 1 [K26454]
Brm (138932699): (RefSeq) ATP-dependent helicase brm isoform X1 [K11647; EC 5.6.2.-]
Snr1 (138938595): (RefSeq) SWI/SNF-related matrix-associated actin-dependent regulator of chromatin subfamily B member 1 [K11648]
Mor (138934942): (RefSeq) SWI/SNF complex subunit SMARCC2 [K11649]
Bap60 (138934502): (RefSeq) brahma-associated protein of 60 kDa isoform X1 [K11650]
138935343: uncharacterized protein [K11651]
138934374: actin, clone 403 [K05692]
138937369: actin related protein 1 [K05692]
138940892: actin-5, muscle-specific [K05692]
138940893: actin-5, muscle-specific [K05692]
138940894: actin, muscle [K05692]
138932203: actin-like protein 6B [K11652]
Bap55 (138940783): (RefSeq) actin-like protein 6B [K11652]
Bcl7-like (138936275): (RefSeq) B-cell CLL/lymphoma 7 protein family member B [K25605]
Osa (138939064): (RefSeq) trithorax group protein osa isoform X1 [K11653]
D4 (138938804): (RefSeq) zinc finger protein ubi-d4 A isoform X1 [K13196]
Polybromo (138934747): (RefSeq) protein polybromo-1 isoform X1 [K11757]
Brd7-9 (138931923): (RefSeq) bromodomain-containing protein 7 isoform X1 [K11723]
Ino80 (138934012): (RefSeq) chromatin-remodeling ATPase INO80 [K11665; EC 5.6.2.-]
138933991: INO80 complex subunit C [K11667]
L(3)l1231 (138935662): (RefSeq) INO80 complex subunit D [K11668]
138943331: myb-like protein V [K11669]
138934337: LOW QUALITY PROTEIN: nuclear factor related to kappa-B-binding protein-like [K11671]
Rcd5 (138936060): (RefSeq) microspherule protein 1 [K11674]
Uch-l5 (138935661): (RefSeq) ubiquitin carboxyl-terminal hydrolase isozyme L5 [K05610; EC 3.4.19.12]
Pont (138936038): (RefSeq) ruvB-like 1 [K04499; EC 5.6.2.4]
Rept (138933882): (RefSeq) ruvB-like 2 [K11338; EC 5.6.2.3]
Arp5 (138933756): (RefSeq) actin-related protein 5 [K11672]
Arp8 (138936011): (RefSeq) actin-related protein 8 isoform X1 [K11673]
138936028: transcriptional repressor protein YY1 [K09201]
Dom (138938894): (RefSeq) helicase domino isoform X1 [K11661; EC 5.6.2.-]
138939863: DNA methyltransferase 1-associated protein 1-like isoform X1 [K11324]
Gas41 (138938999): (RefSeq) YEATS domain-containing protein 4 [K11341]
Yl-1 (138935442): (RefSeq) vacuolar protein sorting-associated protein 72 homolog isoform X1 [K11664]
138932234: histone H2A [K11251]
138939697: histone H2A-like [K11251]
138939746: histone H2A-like [K11251]
His2av (138940205): (RefSeq) histone H2A.V [K11251]
138941976: histone H2A [K11251]
138944775: histone H2A-like [K11251]
Arp6 (138938775): (RefSeq) actin-related protein 6 [K11662]
138945141: zinc finger HIT domain-containing protein 1 [K11663]
Nipped-a (138940282): (RefSeq) transformation/transcription domain-associated protein isoform X1 [K08874]
Mrg15 (138944877): (RefSeq) mortality factor 4-like protein 1 [K11339]
Mrgbp (138933386): (RefSeq) MRG/MORF4L-binding protein [K11343]
Brd8 (138934465): (RefSeq) bromodomain-containing protein 8 isoform X1 [K11321]
Ing3 (138937636): (RefSeq) inhibitor of growth protein 3 isoform X1 [K11319]
E(pc) (138933327): (RefSeq) enhancer of polycomb homolog 1 [K11322]
Eaf6 (138938763): (RefSeq) chromatin modification-related protein MEAF6 [K11344]
Tip60 (138935650): (RefSeq) LOW QUALITY PROTEIN: histone acetyltransferase Tip60 [K11304; EC 2.3.1.48]

Name of this pathway: ATP-dependent chromatin remodeling - Polyergus mexicanus
KEGG pathway pmec03082
Class: Genetic Information Processing > Chromosome
